Organism: Brachypodium distachyon
Source: MapMan bin assignment (PLAZA 5.0)

Genes assigned to this bin (3):
- LOC100837158 (calreticulin-3)
- LOC100838375 (calreticulin-3)
- LOC100841311 (calreticulin)

MapMan bin: Protein homeostasis > protein quality control > ER Quality Control (ERQC) machinery > calnexin/calreticulin chaperone system > CNX-CRT cycle > lectin chaperone (CRT)
Identifier: 19.1.1.1.1.2
Parent bin: Protein homeostasis > protein quality control > ER Quality Control (ERQC) machinery > calnexin/calreticulin chaperone system > CNX-CRT cycle
